DUMP biosynthesis in Sphingorhabdus lacus

Class: Pyrimidine metabolism. Proteins placed by automatic annotation (unreviewed entries).

Sub-pathway: dUMP from dCTP (dUTP route)
Step 1 of 2: dCTP deaminase (EC 3.5.4.13). Genes: dcd (EUU25_01055, A0A6I6L9W0)
  dCTP + H2O + H(+) = dUTP + NH4(+) [RHEA:22680]
Step 2 of 2: dUTP diphosphatase (EC 3.6.1.23). Genes: dut (EUU25_01270, A0A6I6LAV6)
  dUTP + H2O = dUMP + diphosphate + H(+) [RHEA:10248]
